Organism: Durio zibethinus
Source: MapMan bin assignment (PLAZA 5.0)

Genes assigned to this bin (3):
- Duzib177G0826
- Duzib177G0472
- Duzib168G1139

MapMan bin: External stimuli response > pathogen > effector-triggered immunity (ETI) network > RIN4-RPM1 immune signalling > CC-NLR-type effector receptor (RPM1)
Identifier: 26.9.2.2.1
Parent bin: External stimuli response > pathogen > effector-triggered immunity (ETI) network > RIN4-RPM1 immune signalling
